Organism: Sorghum bicolor
Source: MapMan bin assignment (PLAZA 5.0)

Genes assigned to this bin (1):
- LOC8063499 (putative MYST-like histone acetyltransferase 1)

MapMan bin: Chromatin organisation > post-translational histone modification > histone acetylation > NuA4 histone acetyltransferase complex > Piccolo module > acetyltransferase component HAM
Identifier: 12.3.1.1.1.3
Parent bin: Chromatin organisation > post-translational histone modification > histone acetylation > NuA4 histone acetyltransferase complex > Piccolo module
